L-phenylalanine biosynthesis in Neorhizobium lilium

Class: Amino-acid biosynthesis. Proteins placed by automatic annotation (unreviewed entries).

Sub-pathway: phenylpyruvate from prephenate
Step 1 of 1: prephenate dehydratase (EC 4.2.1.51). Genes: EPK99_12955 (A0A444LER8)
  prephenate + H(+) = 3-phenylpyruvate + CO2 + H2O [RHEA:21648]
